AGORA2 Haemophilus parainfluenzae 215035 2 ISO5: Vitamin B6 metabolism
Organism: Haemophilus parainfluenzae 215035 2 ISO5
10 reactions and 5 genes.
Reactions are grouped by the subsystem they have in other AGORA2 strains.

- D-Erythrose 4-phosphate + Water + Nicotinamide adenine dinucleotide ⇌ 4-Phospho-D-erythronate + 2 proton + Nicotinamide adenine dinucleotide - reduced in the cytoplasm. Erythrose 4-phosphate dehydrogenase (EC 1.2.1.72), encoded by Haemophilus_parainfluenzae_215035_2_ISO5__.RAST.CDS.1089.
- Glyceraldehyde 3-phosphate + L-glutamine + D-ribulose 5-phosphate(2-) → L-glutamate + 3 Water + proton + hydrogenphosphate + Pyridoxal 5-phosphate in the cytoplasm. Pyridoxine biosynthesis glutamine amidotransferase (EC 2.4.2.-), no gene assigned.
- L-glutamate + 2-Oxo-3-hydroxy-4-phosphobutanoate ⇌ 2-Oxoglutarate + O-Phospho-4-hydroxy-L-threonine in the cytoplasm. O-Phospho-4-hydroxy-L-threonine:2-oxoglutarate aminotransferase (EC 2.6.1.52), encoded by Haemophilus_parainfluenzae_215035_2_ISO5__.RAST.CDS.43.
- Water + O-Phospho-4-hydroxy-L-threonine → 4-Hydroxy-L-threonine + hydrogenphosphate in the cytoplasm. 4-Hydroxy-L-threonine synthase (EC 4.2.3.1), encoded by Haemophilus_parainfluenzae_215035_2_ISO5__.RAST.CDS.185.
- ATP + Pyridoxamine → ADP + proton + Pyridoxamine 5-phosphate in the cytoplasm. Pyridoxamine Kinase (EC 2.7.1.35), encoded by Haemophilus_parainfluenzae_215035_2_ISO5__.RAST.CDS.258.
- Water + O2 + Pyridoxamine 5-phosphate → Hydrogen peroxide + Ammonium + Pyridoxal 5-phosphate in the cytoplasm. Pyridoxamine 5-Phosphate Oxidase (EC 1.4.3.5), encoded by Haemophilus_parainfluenzae_215035_2_ISO5__.RAST.CDS.1479.
- ATP + Pyridoxal → ADP + proton + Pyridoxal 5-phosphate in the cytoplasm. Pyridoxal Kinase (EC 2.7.1.35), encoded by Haemophilus_parainfluenzae_215035_2_ISO5__.RAST.CDS.258.
- ATP + Pyridoxine → ADP + proton + Pyridoxine 5-phosphate in the cytoplasm. Pyridoxine Kinase (EC 2.7.1.35), encoded by Haemophilus_parainfluenzae_215035_2_ISO5__.RAST.CDS.258.
- O2 + Pyridoxine 5-phosphate → Hydrogen peroxide + Pyridoxal 5-phosphate in the cytoplasm. Pyridoxine 5-Phosphate Oxidase (EC 1.4.3.5), encoded by Haemophilus_parainfluenzae_215035_2_ISO5__.RAST.CDS.1479.
- Nicotinamide adenine dinucleotide + Pyridoxine 5-phosphate → proton + Nicotinamide adenine dinucleotide - reduced + Pyridoxal 5-phosphate in the cytoplasm. pyridoxine 5-phosphate oxidase (anaerboic (EC 1.4.3.5), no gene assigned.

Genes: Haemophilus_parainfluenzae_215035_2_ISO5__.RAST.CDS.185, Haemophilus_parainfluenzae_215035_2_ISO5__.RAST.CDS.1089, Haemophilus_parainfluenzae_215035_2_ISO5__.RAST.CDS.43, Haemophilus_parainfluenzae_215035_2_ISO5__.RAST.CDS.1479, Haemophilus_parainfluenzae_215035_2_ISO5__.RAST.CDS.258